A KEGG organism pathway
Organism: Cronobacter dublinensis (Prokaryotes > Bacteria > Enterobacteria > Cronobacter)
Derived from the reference map by orthology, which does not show that the pathway is active here.

## Reactions
  Propenoyl-CoA <=> 3-Hydroxypropionyl-CoA. 3-Hydroxypropionyl-CoA <=> Propenoyl-CoA + H2O (R03045, EC 4.2.1.17). Catalysed by 3-hydroxyacyl-CoA dehydrogenase / enoyl-CoA hydratase / 3-hydroxybutyryl-CoA epimerase: fadJ (AFK67_14450); 3-hydroxyacyl-CoA dehydrogenase / enoyl-CoA hydratase / 3-hydroxybutyryl-CoA epimerase / enoyl-CoA isomerase: fadB (AFK67_01535).
  3-Oxopropanoate => Acetyl-CoA. 3-Oxopropanoate + CoA + NAD+ <=> Acetyl-CoA + CO2 + NADH + H+ (R00705, EC 1.2.1.18, 1.2.1.27). Catalysed by malonate-semialdehyde dehydrogenase (acetylating) / methylmalonate-semialdehyde dehydrogenase: AFK67_04500.
  3-Oxopropanoate => Acetyl-CoA. 3-Oxopropanoate + CoA + NADP+ <=> Acetyl-CoA + CO2 + NADPH + H+ (R00706, EC 1.2.1.18). Catalysed by malonate-semialdehyde dehydrogenase (acetylating) / methylmalonate-semialdehyde dehydrogenase: AFK67_04500.
  (Z)-But-2-ene-1,2,3-tricarboxylate <=> (2S,3R)-3-Hydroxybutane-1,2,3-tricarboxylate. (2S,3R)-3-Hydroxybutane-1,2,3-tricarboxylate <=> (Z)-But-2-ene-1,2,3-tricarboxylate + H2O (R04425, EC 4.2.1.99). Catalysed by aconitate hydratase 2 / 2-methylisocitrate dehydratase: AFK67_03785.
  Propanoyl-CoA <=> Propionyladenylate. Propionyladenylate + CoA <=> AMP + Propanoyl-CoA (R00926, EC 6.2.1.1). Catalysed by acetyl-CoA synthetase: AFK67_18295.
  Propionyladenylate <=> Propanoate. ATP + Propanoate <=> Diphosphate + Propionyladenylate (R01354, EC 6.2.1.1). Catalysed by acetyl-CoA synthetase: AFK67_18295.
  Propanoyl phosphate <=> Propanoyl-CoA. Propanoyl-CoA + Orthophosphate <=> Propanoyl phosphate + CoA (R00921, EC 2.3.1.8). Catalysed by phosphate acetyltransferase: AFK67_14255.
  2-Oxobutanoate <=> Propanoyl-CoA. 2-Oxobutanoate + CoA <=> Propanoyl-CoA + Formate (R06987, EC 2.3.1.54). Catalysed by formate C-acetyltransferase: AFK67_07185.
  Enzyme N6-(dihydrolipoyl)lysine => Enzyme N6-(lipoyl)lysine. Enzyme N6-(dihydrolipoyl)lysine + NAD+ <=> Enzyme N6-(lipoyl)lysine + NADH + H+ (R07618, EC 1.8.1.4). Catalysed by dihydrolipoyl dehydrogenase: AFK67_03780.
  Propanoate <=> Propanoyl phosphate. ATP + Propanoate <=> ADP + Propanoyl phosphate (R01353, EC 2.7.2.1). Catalysed by acetate kinase: AFK67_14250.
  Propenoyl-CoA => Propanoyl-CoA. Propanoyl-CoA + NADP+ <=> Propenoyl-CoA + NADPH + H+ (R00919, EC 1.3.1.-). Catalysed by acrylyl-CoA reductase (NADPH): AFK67_01895.
  beta-Alanine <=> 3-Oxopropanoate. beta-Alanine + 2-Oxoglutarate <=> 3-Oxopropanoate + L-Glutamate (R00908, EC 2.6.1.19). Catalysed by 4-aminobutyrate aminotransferase: AFK67_19420; 4-aminobutyrate aminotransferase / (S)-3-amino-2-methylpropionate transaminase / 5-aminovalerate transaminase: AFK67_13065.
  Acetyl-CoA => Malonyl-CoA. ATP + Acetyl-CoA + HCO3- <=> ADP + Orthophosphate + Malonyl-CoA (R00742, EC 6.4.1.2). Catalysed by acetyl-CoA carboxylase, biotin carboxylase subunit: AFK67_01870; acetyl-CoA carboxylase carboxyl transferase subunit alpha: AFK67_04075; acetyl-CoA carboxylase carboxyl transferase subunit beta: AFK67_14360; acetyl-CoA carboxylase biotin carboxyl carrier protein: AFK67_01875.
  (S)-Methylmalonate semialdehyde => Propanoyl-CoA. (S)-Methylmalonate semialdehyde + CoA + NAD+ <=> Propanoyl-CoA + CO2 + NADH + H+ (R00935, EC 1.2.1.27). Catalysed by malonate-semialdehyde dehydrogenase (acetylating) / methylmalonate-semialdehyde dehydrogenase: AFK67_04500.
  Succinate <=> Succinyl-CoA. ATP + Succinate + CoA <=> ADP + Orthophosphate + Succinyl-CoA (R00405, EC 6.2.1.5). Catalysed by succinyl-CoA synthetase alpha subunit: AFK67_06350; succinyl-CoA synthetase beta subunit: sucC (AFK67_06345).
  2-Hydroxybutanoic acid <=> 2-Oxobutanoate. 2-Hydroxybutanoic acid + NAD+ <=> 2-Oxobutanoate + NADH + H+ (R01000, EC 1.1.1.27). Catalysed by L-lactate dehydrogenase: ldh (AFK67_10035).
  Glycerone phosphate => Methylglyoxal. Glycerone phosphate <=> Methylglyoxal + Orthophosphate (R01016, EC 4.2.3.3). Catalysed by methylglyoxal synthase: AFK67_07455.
  Methylglyoxal => Hydroxyacetone. Methylglyoxal + NADPH + H+ <=> Hydroxyacetone + NADP+ (R02528, EC 1.1.1.-). Catalysed by NADP-dependent alcohol dehydrogenase: AFK67_17640.
  Hydroxyacetone => Propane-1,2-diol. Propane-1,2-diol + NAD+ <=> Hydroxyacetone + NADH + H+ (R10717, EC 1.1.1.6). Catalysed by glycerol dehydrogenase: gldA (AFK67_02825).
  (S)-Lactaldehyde <=> Methylglyoxal. (S)-Lactaldehyde + NAD+ <=> Methylglyoxal + NADH + H+ (R10715, EC 1.1.1.6). Catalysed by glycerol dehydrogenase: gldA.

The pathway described above: Propanoate metabolism - Cronobacter dublinensis
KEGG pathway cdm00640
Class: Metabolism > Carbohydrate metabolism
